One subsystem of AGORA2 Corynebacterium amycolatum SK46, a genome-scale metabolic model of Corynebacterium amycolatum SK46, version 2.01: 4 reactions and 2 genes.

reaction | equation | compartment | EC | gene rule | PMID
Myo-inositol-1-phosphate isomerase | 1D-myo-inositol 1-phosphate(2-) <-> D-Glucose 6-phosphate | cytosol | 5.5.1.4 | g.2252.peg.1166 | -
Myo-Inositol 1-Phosphatase | H2O + 1D-myo-inositol 1-phosphate(2-) -> myo-inositol + phosphate | cytosol | 3.1.3.25 | g.2252.peg.489 | -
Myo-Inositol 3-Phosphatase | H2O + 1D-myo-inositol 3-phosphate(2-) -> myo-inositol + phosphate | cytosol | 3.1.3.25 | g.2252.peg.489 | -
Myo-Inositol 4-Phosphatase | H2O + 1D-myo-inositol 4-phosphate(2-) -> myo-inositol + phosphate | cytosol | 3.1.3.25 | g.2252.peg.489 | -

Subsystem: Inositol phosphate metabolism